One subsystem of Gut microbiome atlas model msp_0303, a genome-scale metabolic model of unclassified Clostridiales 5 (metagenomic species pangenome msp_0303): 6 reactions.
The model file names no subsystems; reactions are grouped by the subsystem or pathway that their identifiers have in BiGG, VMH, KEGG or MetaCyc, so a group may be only a fragment of its pathway.

1. Selenomethionine methanethiol-lyase (deaminating), EC 4.4.1.11
   H2O + Selenomethionine <=> NH3 + 2-Oxobutyrate + Methaneselenol  (cytosol)

2. O-Succinyl-L-homoserine succinate-lyase (adding cysteine), EC 2.5.1.48
   Selenocysteine + O-Succinylhomoserine <=> Succinate + H+ + Selenocystathionine  (cytosol)

3. Selenocystathionine L-homocysteine-lyase (deaminating), EC 4.4.1.8
   H2O + Selenocystathionine => NH3 + Pyruvate + Selenohomocysteine  (cytosol)

4. O-Phosphorylhomoserine succinate-lyase (adding cysteine), EC 2.5.1.48
   Selenocysteine + O-Phosphorylhomoserine <=> Phosphate + H+ + Selenocystathionine  (cytosol)

5. Hydrogen selenide:NADP+ oxidoreductase, EC 1.8.1.-
   3 NADPH + 3 H+ + Selenite => 3 H2O + 3 NADP + Selenide  (cytosol)

6. ATP:selenide, water phosphotransferase, EC 2.7.9.3
   H2O + ATP + Selenide <=> Phosphate + AMP + 2 H+ + Selenophosphate  (cytosol)

Subsystem: Selenocompound metabolism